Glycerophospholipid metabolism in Lachancea fermentati (part 4 of 7)
Subsystem of ecModel (Yeast-Species-GEMs, ec_Lachancea_fermentati_GEM), a genome-scale metabolic model of Lachancea fermentati. It holds 794 reactions and 37 genes.

- cardiolipin (1-18:1, 2-16:1, 3-18:1, 4-16:1) + 1-acylglycerophosphocholine (18:1) → monolysocardiolipin (2-16:1, 3-18:1, 4-16:1) + phosphatidylcholine (1-18:1, 2-18:1) in the mitochondrial membrane. MLCL (2-16:1, 3-18:1, 4-16:1):PC (1-18:1, 2-18:1) acyltransferase, mitochondrial membrane (reversible) (EC 2.3.1.23), encoded by TAZ1.
- monolysocardiolipin (2-16:1, 3-18:1, 4-16:1) + phosphatidylcholine (1-18:1, 2-18:1) → cardiolipin (1-18:1, 2-16:1, 3-18:1, 4-16:1) + 1-acylglycerophosphocholine (18:1) in the mitochondrial membrane. MLCL (2-16:1, 3-18:1, 4-16:1):PC (1-18:1, 2-18:1) acyltransferase, mitochondrial membrane (EC 2.3.1.23), encoded by TAZ1.
- cardiolipin (1-18:1, 2-16:1, 3-18:1, 4-16:1) + 1-acylglycerophosphocholine (16:0) → monolysocardiolipin (1-18:1, 2-16:1, 4-16:1) + phosphatidylcholine (1-16:0, 2-18:1) in the mitochondrial membrane. MLCL (1-18:1, 2-16:1, 4-16:1):PC (1-16:0, 2-18:1) acyltransferase, mitochondrial membrane (reversible) (EC 2.3.1.23), encoded by TAZ1.
- monolysocardiolipin (1-18:1, 2-16:1, 4-16:1) + phosphatidylcholine (1-16:1, 2-18:1) → cardiolipin (1-18:1, 2-16:1, 3-18:1, 4-16:1) + 1-acylglycerophosphocholine (16:1) in the mitochondrial membrane. MLCL (1-18:1, 2-16:1, 4-16:1):PC (1-16:1, 2-18:1) acyltransferase, mitochondrial membrane (EC 2.3.1.23), encoded by TAZ1.
- cardiolipin (1-18:1, 2-16:1, 3-18:1, 4-16:1) + 1-acylglycerophosphocholine (16:1) → monolysocardiolipin (1-18:1, 2-16:1, 4-16:1) + phosphatidylcholine (1-16:1, 2-18:1) in the mitochondrial membrane. MLCL (1-18:1, 2-16:1, 4-16:1):PC (1-16:1, 2-18:1) acyltransferase, mitochondrial membrane (reversible) (EC 2.3.1.23), encoded by TAZ1.
- monolysocardiolipin (1-18:1, 2-16:1, 4-16:1) + phosphatidylcholine (1-18:0, 2-18:1) → cardiolipin (1-18:1, 2-16:1, 3-18:1, 4-16:1) + 1-acylglycerophosphocholine (18:0) in the mitochondrial membrane. MLCL (1-18:1, 2-16:1, 4-16:1):PC (1-18:0, 2-18:1) acyltransferase, mitochondrial membrane (EC 2.3.1.23), encoded by TAZ1.
- cardiolipin (1-18:1, 2-16:1, 3-18:1, 4-16:1) + 1-acylglycerophosphocholine (18:0) → monolysocardiolipin (1-18:1, 2-16:1, 4-16:1) + phosphatidylcholine (1-18:0, 2-18:1) in the mitochondrial membrane. MLCL (1-18:1, 2-16:1, 4-16:1):PC (1-18:0, 2-18:1) acyltransferase, mitochondrial membrane (reversible) (EC 2.3.1.23), encoded by TAZ1.
- monolysocardiolipin (1-18:1, 2-16:1, 4-16:1) + phosphatidylcholine (1-18:1, 2-18:1) → cardiolipin (1-18:1, 2-16:1, 3-18:1, 4-16:1) + 1-acylglycerophosphocholine (18:1) in the mitochondrial membrane. MLCL (1-18:1, 2-16:1, 4-16:1):PC (1-18:1, 2-18:1) acyltransferase, mitochondrial membrane (EC 2.3.1.23), encoded by TAZ1.
- cardiolipin (1-18:1, 2-16:1, 3-18:1, 4-16:1) + 1-acylglycerophosphocholine (18:1) → monolysocardiolipin (1-18:1, 2-16:1, 4-16:1) + phosphatidylcholine (1-18:1, 2-18:1) in the mitochondrial membrane. MLCL (1-18:1, 2-16:1, 4-16:1):PC (1-18:1, 2-18:1) acyltransferase, mitochondrial membrane (reversible) (EC 2.3.1.23), encoded by TAZ1.
- monolysocardiolipin (2-16:1, 3-18:0, 4-16:1) + phosphatidylcholine (1-18:1, 2-18:1) → cardiolipin (1-18:1, 2-16:1, 3-18:0, 4-16:1) + 1-acylglycerophosphocholine (18:1) in the mitochondrial membrane. MLCL (2-16:1, 3-18:0, 4-16:1):PC (1-18:1, 2-18:1) acyltransferase, mitochondrial membrane (EC 2.3.1.23), encoded by TAZ1.
- H2O + cardiolipin (1-18:1, 2-16:1, 3-18:0, 4-16:1) → H+ + stearate + monolysocardiolipin (1-18:1, 2-16:1, 4-16:1) in the mitochondrial membrane. CL (1-18:1, 2-16:1, 3-18:0, 4-16:1) phospholipase (3-position), mitochondrial membrane (EC 3.5.1.-), encoded by CLD1.
- cardiolipin (1-18:1, 2-16:1, 3-18:0, 4-16:1) + 1-acylglycerophosphocholine (16:0) → monolysocardiolipin (2-16:1, 3-18:0, 4-16:1) + phosphatidylcholine (1-16:0, 2-18:1) in the mitochondrial membrane. MLCL (2-16:1, 3-18:0, 4-16:1):PC (1-16:0, 2-18:1) acyltransferase, mitochondrial membrane (reversible) (EC 2.3.1.23), encoded by TAZ1.
- monolysocardiolipin (2-16:1, 3-18:0, 4-16:1) + phosphatidylcholine (1-16:0, 2-16:1) → cardiolipin (1-16:1, 2-16:1, 3-18:0, 4-16:1) + 1-acylglycerophosphocholine (16:0) in the mitochondrial membrane. MLCL (2-16:1, 3-18:0, 4-16:1):PC (1-16:0, 2-16:1) acyltransferase, mitochondrial membrane (EC 2.3.1.23), encoded by TAZ1.
- H2O + cardiolipin (1-16:1, 2-16:1, 3-18:0, 4-16:1) → H+ + stearate + monolysocardiolipin (1-16:1, 2-16:1, 4-16:1) in the mitochondrial membrane. CL (1-16:1, 2-16:1, 3-18:0, 4-16:1) phospholipase (3-position), mitochondrial membrane (EC 3.5.1.-), encoded by CLD1.
- cardiolipin (1-16:1, 2-16:1, 3-18:0, 4-16:1) + 1-acylglycerophosphocholine (16:0) → monolysocardiolipin (2-16:1, 3-18:0, 4-16:1) + phosphatidylcholine (1-16:0, 2-16:1) in the mitochondrial membrane. MLCL (2-16:1, 3-18:0, 4-16:1):PC (1-16:0, 2-16:1) acyltransferase, mitochondrial membrane (reversible) (EC 2.3.1.23), encoded by TAZ1.
- monolysocardiolipin (2-16:1, 3-18:0, 4-16:1) + phosphatidylcholine (1-16:1, 2-16:1) → cardiolipin (1-16:1, 2-16:1, 3-18:0, 4-16:1) + 1-acylglycerophosphocholine (16:1) in the mitochondrial membrane. MLCL (2-16:1, 3-18:0, 4-16:1):PC (1-16:1, 2-16:1) acyltransferase, mitochondrial membrane (EC 2.3.1.23), encoded by TAZ1.
- cardiolipin (1-16:1, 2-16:1, 3-18:0, 4-16:1) + 1-acylglycerophosphocholine (16:1) → monolysocardiolipin (2-16:1, 3-18:0, 4-16:1) + phosphatidylcholine (1-16:1, 2-16:1) in the mitochondrial membrane. MLCL (2-16:1, 3-18:0, 4-16:1):PC (1-16:1, 2-16:1) acyltransferase, mitochondrial membrane (reversible) (EC 2.3.1.23), encoded by TAZ1.
- monolysocardiolipin (2-16:1, 3-18:0, 4-16:1) + phosphatidylcholine (1-18:0, 2-16:1) → cardiolipin (1-16:1, 2-16:1, 3-18:0, 4-16:1) + 1-acylglycerophosphocholine (18:0) in the mitochondrial membrane. MLCL (2-16:1, 3-18:0, 4-16:1):PC (1-18:0, 2-16:1) acyltransferase, mitochondrial membrane (EC 2.3.1.23), encoded by TAZ1.
- cardiolipin (1-16:1, 2-16:1, 3-18:0, 4-16:1) + 1-acylglycerophosphocholine (18:0) → monolysocardiolipin (2-16:1, 3-18:0, 4-16:1) + phosphatidylcholine (1-18:0, 2-16:1) in the mitochondrial membrane. MLCL (2-16:1, 3-18:0, 4-16:1):PC (1-18:0, 2-16:1) acyltransferase, mitochondrial membrane (reversible) (EC 2.3.1.23), encoded by TAZ1.
- monolysocardiolipin (2-16:1, 3-18:0, 4-16:1) + phosphatidylcholine (1-18:1, 2-16:1) → cardiolipin (1-16:1, 2-16:1, 3-18:0, 4-16:1) + 1-acylglycerophosphocholine (18:1) in the mitochondrial membrane. MLCL (2-16:1, 3-18:0, 4-16:1):PC (1-18:1, 2-16:1) acyltransferase, mitochondrial membrane (EC 2.3.1.23), encoded by TAZ1.
- cardiolipin (1-16:1, 2-16:1, 3-18:0, 4-16:1) + 1-acylglycerophosphocholine (18:1) → monolysocardiolipin (2-16:1, 3-18:0, 4-16:1) + phosphatidylcholine (1-18:1, 2-16:1) in the mitochondrial membrane. MLCL (2-16:1, 3-18:0, 4-16:1):PC (1-18:1, 2-16:1) acyltransferase, mitochondrial membrane (reversible) (EC 2.3.1.23), encoded by TAZ1.
- monolysocardiolipin (2-16:1, 3-18:0, 4-16:1) + phosphatidylcholine (1-16:0, 2-18:1) → cardiolipin (1-18:1, 2-16:1, 3-18:0, 4-16:1) + 1-acylglycerophosphocholine (16:0) in the mitochondrial membrane. MLCL (2-16:1, 3-18:0, 4-16:1):PC (1-16:0, 2-18:1) acyltransferase, mitochondrial membrane (EC 2.3.1.23), encoded by TAZ1.
- cardiolipin (1-18:1, 2-16:1, 3-18:0, 4-16:1) + 1-acylglycerophosphocholine (16:1) → monolysocardiolipin (2-16:1, 3-18:0, 4-16:1) + phosphatidylcholine (1-16:1, 2-18:1) in the mitochondrial membrane. MLCL (2-16:1, 3-18:0, 4-16:1):PC (1-16:1, 2-18:1) acyltransferase, mitochondrial membrane (reversible) (EC 2.3.1.23), encoded by TAZ1.
- monolysocardiolipin (2-16:1, 3-18:0, 4-16:1) + phosphatidylcholine (1-16:1, 2-18:1) → cardiolipin (1-18:1, 2-16:1, 3-18:0, 4-16:1) + 1-acylglycerophosphocholine (16:1) in the mitochondrial membrane. MLCL (2-16:1, 3-18:0, 4-16:1):PC (1-16:1, 2-18:1) acyltransferase, mitochondrial membrane (EC 2.3.1.23), encoded by TAZ1.
- cardiolipin (1-18:1, 2-16:1, 3-18:0, 4-16:1) + 1-acylglycerophosphocholine (18:0) → monolysocardiolipin (2-16:1, 3-18:0, 4-16:1) + phosphatidylcholine (1-18:0, 2-18:1) in the mitochondrial membrane. MLCL (2-16:1, 3-18:0, 4-16:1):PC (1-18:0, 2-18:1) acyltransferase, mitochondrial membrane (reversible) (EC 2.3.1.23), encoded by TAZ1.
- monolysocardiolipin (2-16:1, 3-18:0, 4-16:1) + phosphatidylcholine (1-18:0, 2-18:1) → cardiolipin (1-18:1, 2-16:1, 3-18:0, 4-16:1) + 1-acylglycerophosphocholine (18:0) in the mitochondrial membrane. MLCL (2-16:1, 3-18:0, 4-16:1):PC (1-18:0, 2-18:1) acyltransferase, mitochondrial membrane (EC 2.3.1.23), encoded by TAZ1.
- cardiolipin (1-18:1, 2-16:1, 3-18:0, 4-16:1) + 1-acylglycerophosphocholine (18:1) → monolysocardiolipin (2-16:1, 3-18:0, 4-16:1) + phosphatidylcholine (1-18:1, 2-18:1) in the mitochondrial membrane. MLCL (2-16:1, 3-18:0, 4-16:1):PC (1-18:1, 2-18:1) acyltransferase, mitochondrial membrane (reversible) (EC 2.3.1.23), encoded by TAZ1.
- monolysocardiolipin (2-16:1, 3-16:0, 4-18:1) + phosphatidylcholine (1-18:1, 2-18:1) → cardiolipin (1-18:1, 2-16:1, 3-16:0, 4-18:1) + 1-acylglycerophosphocholine (18:1) in the mitochondrial membrane. MLCL (2-16:1, 3-16:0, 4-18:1):PC (1-18:1, 2-18:1) acyltransferase, mitochondrial membrane (EC 2.3.1.23), encoded by TAZ1.
- H2O + cardiolipin (1-18:1, 2-16:1, 3-16:0, 4-18:1) → H+ + palmitate + monolysocardiolipin (1-18:1, 2-16:1, 4-18:1) in the mitochondrial membrane. CL (1-18:1, 2-16:1, 3-16:0, 4-18:1) phospholipase (3-position), mitochondrial membrane (EC 3.5.1.-), encoded by CLD1.
- monolysocardiolipin (1-18:1, 2-16:1, 4-18:1) + phosphatidylcholine (1-16:0, 2-16:1) → cardiolipin (1-18:1, 2-16:1, 3-16:1, 4-18:1) + 1-acylglycerophosphocholine (16:0) in the mitochondrial membrane. MLCL (1-18:1, 2-16:1, 4-18:1):PC (1-16:0, 2-16:1) acyltransferase, mitochondrial membrane (EC 2.3.1.23), encoded by TAZ1.
- cardiolipin (1-18:1, 2-16:1, 3-16:1, 4-18:1) + 1-acylglycerophosphocholine (16:0) → monolysocardiolipin (2-16:1, 3-16:1, 4-18:1) + phosphatidylcholine (1-16:0, 2-18:1) in the mitochondrial membrane. MLCL (2-16:1, 3-16:1, 4-18:1):PC (1-16:0, 2-18:1) acyltransferase, mitochondrial membrane (reversible) (EC 2.3.1.23), encoded by TAZ1.
- monolysocardiolipin (2-16:1, 3-16:1, 4-18:1) + phosphatidylcholine (1-16:0, 2-16:1) → cardiolipin (1-16:1, 2-16:1, 3-16:1, 4-18:1) + 1-acylglycerophosphocholine (16:0) in the mitochondrial membrane. MLCL (2-16:1, 3-16:1, 4-18:1):PC (1-16:0, 2-16:1) acyltransferase, mitochondrial membrane (EC 2.3.1.23), encoded by TAZ1.
- cardiolipin (1-16:1, 2-16:1, 3-16:1, 4-18:1) + 1-acylglycerophosphocholine (16:0) → monolysocardiolipin (2-16:1, 3-16:1, 4-18:1) + phosphatidylcholine (1-16:0, 2-16:1) in the mitochondrial membrane. MLCL (2-16:1, 3-16:1, 4-18:1):PC (1-16:0, 2-16:1) acyltransferase, mitochondrial membrane (reversible) (EC 2.3.1.23), encoded by TAZ1.
- monolysocardiolipin (2-16:1, 3-16:1, 4-18:1) + phosphatidylcholine (1-16:1, 2-16:1) → cardiolipin (1-16:1, 2-16:1, 3-16:1, 4-18:1) + 1-acylglycerophosphocholine (16:1) in the mitochondrial membrane. MLCL (2-16:1, 3-16:1, 4-18:1):PC (1-16:1, 2-16:1) acyltransferase, mitochondrial membrane (EC 2.3.1.23), encoded by TAZ1.
- cardiolipin (1-16:1, 2-16:1, 3-16:1, 4-18:1) + 1-acylglycerophosphocholine (16:1) → monolysocardiolipin (2-16:1, 3-16:1, 4-18:1) + phosphatidylcholine (1-16:1, 2-16:1) in the mitochondrial membrane. MLCL (2-16:1, 3-16:1, 4-18:1):PC (1-16:1, 2-16:1) acyltransferase, mitochondrial membrane (reversible) (EC 2.3.1.23), encoded by TAZ1.
- monolysocardiolipin (2-16:1, 3-16:1, 4-18:1) + phosphatidylcholine (1-18:0, 2-16:1) → cardiolipin (1-16:1, 2-16:1, 3-16:1, 4-18:1) + 1-acylglycerophosphocholine (18:0) in the mitochondrial membrane. MLCL (2-16:1, 3-16:1, 4-18:1):PC (1-18:0, 2-16:1) acyltransferase, mitochondrial membrane (EC 2.3.1.23), encoded by TAZ1.
- cardiolipin (1-16:1, 2-16:1, 3-16:1, 4-18:1) + 1-acylglycerophosphocholine (18:0) → monolysocardiolipin (2-16:1, 3-16:1, 4-18:1) + phosphatidylcholine (1-18:0, 2-16:1) in the mitochondrial membrane. MLCL (2-16:1, 3-16:1, 4-18:1):PC (1-18:0, 2-16:1) acyltransferase, mitochondrial membrane (reversible) (EC 2.3.1.23), encoded by TAZ1.
- monolysocardiolipin (2-16:1, 3-16:1, 4-18:1) + phosphatidylcholine (1-18:1, 2-16:1) → cardiolipin (1-16:1, 2-16:1, 3-16:1, 4-18:1) + 1-acylglycerophosphocholine (18:1) in the mitochondrial membrane. MLCL (2-16:1, 3-16:1, 4-18:1):PC (1-18:1, 2-16:1) acyltransferase, mitochondrial membrane (EC 2.3.1.23), encoded by TAZ1.
- cardiolipin (1-16:1, 2-16:1, 3-16:1, 4-18:1) + 1-acylglycerophosphocholine (18:1) → monolysocardiolipin (2-16:1, 3-16:1, 4-18:1) + phosphatidylcholine (1-18:1, 2-16:1) in the mitochondrial membrane. MLCL (2-16:1, 3-16:1, 4-18:1):PC (1-18:1, 2-16:1) acyltransferase, mitochondrial membrane (reversible) (EC 2.3.1.23), encoded by TAZ1.
- monolysocardiolipin (2-16:1, 3-16:1, 4-18:1) + phosphatidylcholine (1-16:0, 2-18:1) → cardiolipin (1-18:1, 2-16:1, 3-16:1, 4-18:1) + 1-acylglycerophosphocholine (16:0) in the mitochondrial membrane. MLCL (2-16:1, 3-16:1, 4-18:1):PC (1-16:0, 2-18:1) acyltransferase, mitochondrial membrane (EC 2.3.1.23), encoded by TAZ1.
- cardiolipin (1-18:1, 2-16:1, 3-16:1, 4-18:1) + 1-acylglycerophosphocholine (16:1) → monolysocardiolipin (2-16:1, 3-16:1, 4-18:1) + phosphatidylcholine (1-16:1, 2-18:1) in the mitochondrial membrane. MLCL (2-16:1, 3-16:1, 4-18:1):PC (1-16:1, 2-18:1) acyltransferase, mitochondrial membrane (reversible) (EC 2.3.1.23), encoded by TAZ1.
- monolysocardiolipin (2-16:1, 3-16:1, 4-18:1) + phosphatidylcholine (1-16:1, 2-18:1) → cardiolipin (1-18:1, 2-16:1, 3-16:1, 4-18:1) + 1-acylglycerophosphocholine (16:1) in the mitochondrial membrane. MLCL (2-16:1, 3-16:1, 4-18:1):PC (1-16:1, 2-18:1) acyltransferase, mitochondrial membrane (EC 2.3.1.23), encoded by TAZ1.
- cardiolipin (1-18:1, 2-16:1, 3-16:1, 4-18:1) + 1-acylglycerophosphocholine (18:0) → monolysocardiolipin (2-16:1, 3-16:1, 4-18:1) + phosphatidylcholine (1-18:0, 2-18:1) in the mitochondrial membrane. MLCL (2-16:1, 3-16:1, 4-18:1):PC (1-18:0, 2-18:1) acyltransferase, mitochondrial membrane (reversible) (EC 2.3.1.23), encoded by TAZ1.
- monolysocardiolipin (2-16:1, 3-16:1, 4-18:1) + phosphatidylcholine (1-18:0, 2-18:1) → cardiolipin (1-18:1, 2-16:1, 3-16:1, 4-18:1) + 1-acylglycerophosphocholine (18:0) in the mitochondrial membrane. MLCL (2-16:1, 3-16:1, 4-18:1):PC (1-18:0, 2-18:1) acyltransferase, mitochondrial membrane (EC 2.3.1.23), encoded by TAZ1.
- cardiolipin (1-18:1, 2-16:1, 3-16:1, 4-18:1) + 1-acylglycerophosphocholine (18:1) → monolysocardiolipin (2-16:1, 3-16:1, 4-18:1) + phosphatidylcholine (1-18:1, 2-18:1) in the mitochondrial membrane. MLCL (2-16:1, 3-16:1, 4-18:1):PC (1-18:1, 2-18:1) acyltransferase, mitochondrial membrane (reversible) (EC 2.3.1.23), encoded by TAZ1.
- monolysocardiolipin (2-16:1, 3-16:1, 4-18:1) + phosphatidylcholine (1-18:1, 2-18:1) → cardiolipin (1-18:1, 2-16:1, 3-16:1, 4-18:1) + 1-acylglycerophosphocholine (18:1) in the mitochondrial membrane. MLCL (2-16:1, 3-16:1, 4-18:1):PC (1-18:1, 2-18:1) acyltransferase, mitochondrial membrane (EC 2.3.1.23), encoded by TAZ1.
- cardiolipin (1-18:1, 2-16:1, 3-16:1, 4-18:1) + 1-acylglycerophosphocholine (16:0) → monolysocardiolipin (1-18:1, 2-16:1, 4-18:1) + phosphatidylcholine (1-16:0, 2-16:1) in the mitochondrial membrane. MLCL (1-18:1, 2-16:1, 4-18:1):PC (1-16:0, 2-16:1) acyltransferase, mitochondrial membrane (reversible) (EC 2.3.1.23), encoded by TAZ1.
- monolysocardiolipin (1-18:1, 2-16:1, 4-18:1) + phosphatidylcholine (1-16:1, 2-16:1) → cardiolipin (1-18:1, 2-16:1, 3-16:1, 4-18:1) + 1-acylglycerophosphocholine (16:1) in the mitochondrial membrane. MLCL (1-18:1, 2-16:1, 4-18:1):PC (1-16:1, 2-16:1) acyltransferase, mitochondrial membrane (EC 2.3.1.23), encoded by TAZ1.
- cardiolipin (1-18:1, 2-16:1, 3-16:1, 4-18:1) + 1-acylglycerophosphocholine (16:1) → monolysocardiolipin (1-18:1, 2-16:1, 4-18:1) + phosphatidylcholine (1-16:1, 2-16:1) in the mitochondrial membrane. MLCL (1-18:1, 2-16:1, 4-18:1):PC (1-16:1, 2-16:1) acyltransferase, mitochondrial membrane (reversible) (EC 2.3.1.23), encoded by TAZ1.
- monolysocardiolipin (1-18:1, 2-16:1, 4-18:1) + phosphatidylcholine (1-18:0, 2-16:1) → cardiolipin (1-18:1, 2-16:1, 3-16:1, 4-18:1) + 1-acylglycerophosphocholine (18:0) in the mitochondrial membrane. MLCL (1-18:1, 2-16:1, 4-18:1):PC (1-18:0, 2-16:1) acyltransferase, mitochondrial membrane (EC 2.3.1.23), encoded by TAZ1.
- cardiolipin (1-18:1, 2-16:1, 3-16:1, 4-18:1) + 1-acylglycerophosphocholine (18:0) → monolysocardiolipin (1-18:1, 2-16:1, 4-18:1) + phosphatidylcholine (1-18:0, 2-16:1) in the mitochondrial membrane. MLCL (1-18:1, 2-16:1, 4-18:1):PC (1-18:0, 2-16:1) acyltransferase, mitochondrial membrane (reversible) (EC 2.3.1.23), encoded by TAZ1.
- monolysocardiolipin (1-18:1, 2-16:1, 4-18:1) + phosphatidylcholine (1-18:1, 2-16:1) → cardiolipin (1-18:1, 2-16:1, 3-16:1, 4-18:1) + 1-acylglycerophosphocholine (18:1) in the mitochondrial membrane. MLCL (1-18:1, 2-16:1, 4-18:1):PC (1-18:1, 2-16:1) acyltransferase, mitochondrial membrane (EC 2.3.1.23), encoded by TAZ1.
- cardiolipin (1-18:1, 2-16:1, 3-16:1, 4-18:1) + 1-acylglycerophosphocholine (18:1) → monolysocardiolipin (1-18:1, 2-16:1, 4-18:1) + phosphatidylcholine (1-18:1, 2-16:1) in the mitochondrial membrane. MLCL (1-18:1, 2-16:1, 4-18:1):PC (1-18:1, 2-16:1) acyltransferase, mitochondrial membrane (reversible) (EC 2.3.1.23), encoded by TAZ1.
- monolysocardiolipin (1-18:1, 2-16:1, 4-18:1) + phosphatidylcholine (1-16:0, 2-18:1) → 1-acylglycerophosphocholine (16:0) + cardiolipin (1-18:1, 2-16:1, 3-18:1, 4-18:1) in the mitochondrial membrane. MLCL (1-18:1, 2-16:1, 4-18:1):PC (1-16:0, 2-18:1) acyltransferase, mitochondrial membrane (EC 2.3.1.23), encoded by TAZ1.
- cardiolipin (1-16:1, 2-16:1, 3-16:0, 4-16:1) + 1-acylglycerophosphocholine (16:0) → monolysocardiolipin (2-16:1, 3-16:0, 4-16:1) + phosphatidylcholine (1-16:0, 2-16:1) in the mitochondrial membrane. MLCL (2-16:1, 3-16:0, 4-16:1):PC (1-16:0, 2-16:1) acyltransferase, mitochondrial membrane (reversible) (EC 2.3.1.23), encoded by TAZ1.
- monolysocardiolipin (2-16:1, 3-16:0, 4-16:1) + phosphatidylcholine (1-16:1, 2-16:1) → cardiolipin (1-16:1, 2-16:1, 3-16:0, 4-16:1) + 1-acylglycerophosphocholine (16:1) in the mitochondrial membrane. MLCL (2-16:1, 3-16:0, 4-16:1):PC (1-16:1, 2-16:1) acyltransferase, mitochondrial membrane (EC 2.3.1.23), encoded by TAZ1.
- cardiolipin (1-16:1, 2-16:1, 3-16:0, 4-16:1) + 1-acylglycerophosphocholine (16:1) → monolysocardiolipin (2-16:1, 3-16:0, 4-16:1) + phosphatidylcholine (1-16:1, 2-16:1) in the mitochondrial membrane. MLCL (2-16:1, 3-16:0, 4-16:1):PC (1-16:1, 2-16:1) acyltransferase, mitochondrial membrane (reversible) (EC 2.3.1.23), encoded by TAZ1.
- monolysocardiolipin (2-16:1, 3-16:0, 4-16:1) + phosphatidylcholine (1-18:0, 2-16:1) → cardiolipin (1-16:1, 2-16:1, 3-16:0, 4-16:1) + 1-acylglycerophosphocholine (18:0) in the mitochondrial membrane. MLCL (2-16:1, 3-16:0, 4-16:1):PC (1-18:0, 2-16:1) acyltransferase, mitochondrial membrane (EC 2.3.1.23), encoded by TAZ1.
- cardiolipin (1-16:1, 2-16:1, 3-16:0, 4-16:1) + 1-acylglycerophosphocholine (18:0) → monolysocardiolipin (2-16:1, 3-16:0, 4-16:1) + phosphatidylcholine (1-18:0, 2-16:1) in the mitochondrial membrane. MLCL (2-16:1, 3-16:0, 4-16:1):PC (1-18:0, 2-16:1) acyltransferase, mitochondrial membrane (reversible) (EC 2.3.1.23), encoded by TAZ1.
- monolysocardiolipin (2-16:1, 3-16:0, 4-16:1) + phosphatidylcholine (1-18:1, 2-16:1) → cardiolipin (1-16:1, 2-16:1, 3-16:0, 4-16:1) + 1-acylglycerophosphocholine (18:1) in the mitochondrial membrane. MLCL (2-16:1, 3-16:0, 4-16:1):PC (1-18:1, 2-16:1) acyltransferase, mitochondrial membrane (EC 2.3.1.23), encoded by TAZ1.
- cardiolipin (1-16:1, 2-16:1, 3-16:0, 4-16:1) + 1-acylglycerophosphocholine (18:1) → monolysocardiolipin (2-16:1, 3-16:0, 4-16:1) + phosphatidylcholine (1-18:1, 2-16:1) in the mitochondrial membrane. MLCL (2-16:1, 3-16:0, 4-16:1):PC (1-18:1, 2-16:1) acyltransferase, mitochondrial membrane (reversible) (EC 2.3.1.23), encoded by TAZ1.
- monolysocardiolipin (2-16:1, 3-16:0, 4-16:1) + phosphatidylcholine (1-16:0, 2-18:1) → cardiolipin (1-18:1, 2-16:1, 3-16:0, 4-16:1) + 1-acylglycerophosphocholine (16:0) in the mitochondrial membrane. MLCL (2-16:1, 3-16:0, 4-16:1):PC (1-16:0, 2-18:1) acyltransferase, mitochondrial membrane (EC 2.3.1.23), encoded by TAZ1.
- cardiolipin (1-18:1, 2-16:1, 3-16:0, 4-16:1) + 1-acylglycerophosphocholine (16:0) → monolysocardiolipin (2-16:1, 3-16:0, 4-16:1) + phosphatidylcholine (1-16:0, 2-18:1) in the mitochondrial membrane. MLCL (2-16:1, 3-16:0, 4-16:1):PC (1-16:0, 2-18:1) acyltransferase, mitochondrial membrane (reversible) (EC 2.3.1.23), encoded by TAZ1.
- monolysocardiolipin (2-16:1, 3-16:0, 4-16:1) + phosphatidylcholine (1-16:1, 2-18:1) → cardiolipin (1-18:1, 2-16:1, 3-16:0, 4-16:1) + 1-acylglycerophosphocholine (16:1) in the mitochondrial membrane. MLCL (2-16:1, 3-16:0, 4-16:1):PC (1-16:1, 2-18:1) acyltransferase, mitochondrial membrane (EC 2.3.1.23), encoded by TAZ1.
- cardiolipin (1-18:1, 2-16:1, 3-16:0, 4-16:1) + 1-acylglycerophosphocholine (16:1) → monolysocardiolipin (2-16:1, 3-16:0, 4-16:1) + phosphatidylcholine (1-16:1, 2-18:1) in the mitochondrial membrane. MLCL (2-16:1, 3-16:0, 4-16:1):PC (1-16:1, 2-18:1) acyltransferase, mitochondrial membrane (reversible) (EC 2.3.1.23), encoded by TAZ1.
- monolysocardiolipin (2-16:1, 3-16:0, 4-16:1) + phosphatidylcholine (1-18:0, 2-18:1) → cardiolipin (1-18:1, 2-16:1, 3-16:0, 4-16:1) + 1-acylglycerophosphocholine (18:0) in the mitochondrial membrane. MLCL (2-16:1, 3-16:0, 4-16:1):PC (1-18:0, 2-18:1) acyltransferase, mitochondrial membrane (EC 2.3.1.23), encoded by TAZ1.
- cardiolipin (1-18:1, 2-16:1, 3-16:0, 4-16:1) + 1-acylglycerophosphocholine (18:0) → monolysocardiolipin (2-16:1, 3-16:0, 4-16:1) + phosphatidylcholine (1-18:0, 2-18:1) in the mitochondrial membrane. MLCL (2-16:1, 3-16:0, 4-16:1):PC (1-18:0, 2-18:1) acyltransferase, mitochondrial membrane (reversible) (EC 2.3.1.23), encoded by TAZ1.
- monolysocardiolipin (2-16:1, 3-16:0, 4-18:1) + phosphatidylcholine (1-18:0, 2-18:1) → cardiolipin (1-18:1, 2-16:1, 3-16:0, 4-18:1) + 1-acylglycerophosphocholine (18:0) in the mitochondrial membrane. MLCL (2-16:1, 3-16:0, 4-18:1):PC (1-18:0, 2-18:1) acyltransferase, mitochondrial membrane (EC 2.3.1.23), encoded by TAZ1.
- cardiolipin (1-18:1, 2-16:1, 3-16:0, 4-18:1) + 1-acylglycerophosphocholine (16:0) → monolysocardiolipin (2-16:1, 3-16:0, 4-18:1) + phosphatidylcholine (1-16:0, 2-18:1) in the mitochondrial membrane. MLCL (2-16:1, 3-16:0, 4-18:1):PC (1-16:0, 2-18:1) acyltransferase, mitochondrial membrane (reversible) (EC 2.3.1.23), encoded by TAZ1.
- monolysocardiolipin (2-16:1, 3-16:0, 4-18:1) + phosphatidylcholine (1-16:0, 2-16:1) → cardiolipin (1-16:1, 2-16:1, 3-16:0, 4-18:1) + 1-acylglycerophosphocholine (16:0) in the mitochondrial membrane. MLCL (2-16:1, 3-16:0, 4-18:1):PC (1-16:0, 2-16:1) acyltransferase, mitochondrial membrane (EC 2.3.1.23), encoded by TAZ1.
- H2O + cardiolipin (1-16:1, 2-16:1, 3-16:0, 4-18:1) → H+ + palmitate + monolysocardiolipin (1-16:1, 2-16:1, 4-18:1) in the mitochondrial membrane. CL (1-16:1, 2-16:1, 3-16:0, 4-18:1) phospholipase (3-position), mitochondrial membrane (EC 3.5.1.-), encoded by CLD1.
- monolysocardiolipin (1-16:1, 2-16:1, 4-18:1) + phosphatidylcholine (1-16:0, 2-16:1) → cardiolipin (1-16:1, 2-16:1, 3-16:1, 4-18:1) + 1-acylglycerophosphocholine (16:0) in the mitochondrial membrane. MLCL (1-16:1, 2-16:1, 4-18:1):PC (1-16:0, 2-16:1) acyltransferase, mitochondrial membrane (EC 2.3.1.23), encoded by TAZ1.
- cardiolipin (1-16:1, 2-16:1, 3-16:1, 4-18:1) + 1-acylglycerophosphocholine (16:0) → monolysocardiolipin (1-16:1, 2-16:1, 4-18:1) + phosphatidylcholine (1-16:0, 2-16:1) in the mitochondrial membrane. MLCL (1-16:1, 2-16:1, 4-18:1):PC (1-16:0, 2-16:1) acyltransferase, mitochondrial membrane (reversible) (EC 2.3.1.23), encoded by TAZ1.
- monolysocardiolipin (1-16:1, 2-16:1, 4-18:1) + phosphatidylcholine (1-16:1, 2-16:1) → cardiolipin (1-16:1, 2-16:1, 3-16:1, 4-18:1) + 1-acylglycerophosphocholine (16:1) in the mitochondrial membrane. MLCL (1-16:1, 2-16:1, 4-18:1):PC (1-16:1, 2-16:1) acyltransferase, mitochondrial membrane (EC 2.3.1.23), encoded by TAZ1.
- cardiolipin (1-16:1, 2-16:1, 3-16:1, 4-18:1) + 1-acylglycerophosphocholine (16:1) → monolysocardiolipin (1-16:1, 2-16:1, 4-18:1) + phosphatidylcholine (1-16:1, 2-16:1) in the mitochondrial membrane. MLCL (1-16:1, 2-16:1, 4-18:1):PC (1-16:1, 2-16:1) acyltransferase, mitochondrial membrane (reversible) (EC 2.3.1.23), encoded by TAZ1.
- monolysocardiolipin (1-16:1, 2-16:1, 4-18:1) + phosphatidylcholine (1-18:0, 2-16:1) → cardiolipin (1-16:1, 2-16:1, 3-16:1, 4-18:1) + 1-acylglycerophosphocholine (18:0) in the mitochondrial membrane. MLCL (1-16:1, 2-16:1, 4-18:1):PC (1-18:0, 2-16:1) acyltransferase, mitochondrial membrane (EC 2.3.1.23), encoded by TAZ1.
- cardiolipin (1-16:1, 2-16:1, 3-16:1, 4-18:1) + 1-acylglycerophosphocholine (18:0) → monolysocardiolipin (1-16:1, 2-16:1, 4-18:1) + phosphatidylcholine (1-18:0, 2-16:1) in the mitochondrial membrane. MLCL (1-16:1, 2-16:1, 4-18:1):PC (1-18:0, 2-16:1) acyltransferase, mitochondrial membrane (reversible) (EC 2.3.1.23), encoded by TAZ1.
- monolysocardiolipin (1-16:1, 2-16:1, 4-18:1) + phosphatidylcholine (1-18:1, 2-16:1) → cardiolipin (1-16:1, 2-16:1, 3-16:1, 4-18:1) + 1-acylglycerophosphocholine (18:1) in the mitochondrial membrane. MLCL (1-16:1, 2-16:1, 4-18:1):PC (1-18:1, 2-16:1) acyltransferase, mitochondrial membrane (EC 2.3.1.23), encoded by TAZ1.
- cardiolipin (1-16:1, 2-16:1, 3-16:1, 4-18:1) + 1-acylglycerophosphocholine (18:1) → monolysocardiolipin (1-16:1, 2-16:1, 4-18:1) + phosphatidylcholine (1-18:1, 2-16:1) in the mitochondrial membrane. MLCL (1-16:1, 2-16:1, 4-18:1):PC (1-18:1, 2-16:1) acyltransferase, mitochondrial membrane (reversible) (EC 2.3.1.23), encoded by TAZ1.
- monolysocardiolipin (1-16:1, 2-16:1, 4-18:1) + phosphatidylcholine (1-16:0, 2-18:1) → 1-acylglycerophosphocholine (16:0) + cardiolipin (1-16:1, 2-16:1, 3-18:1, 4-18:1) in the mitochondrial membrane. MLCL (1-16:1, 2-16:1, 4-18:1):PC (1-16:0, 2-18:1) acyltransferase, mitochondrial membrane (EC 2.3.1.23), encoded by TAZ1.
- cardiolipin (1-16:1, 2-16:1, 3-16:0, 4-18:1) + 1-acylglycerophosphocholine (16:0) → monolysocardiolipin (2-16:1, 3-16:0, 4-18:1) + phosphatidylcholine (1-16:0, 2-16:1) in the mitochondrial membrane. MLCL (2-16:1, 3-16:0, 4-18:1):PC (1-16:0, 2-16:1) acyltransferase, mitochondrial membrane (reversible) (EC 2.3.1.23), encoded by TAZ1.
- monolysocardiolipin (2-16:1, 3-16:0, 4-18:1) + phosphatidylcholine (1-16:1, 2-16:1) → cardiolipin (1-16:1, 2-16:1, 3-16:0, 4-18:1) + 1-acylglycerophosphocholine (16:1) in the mitochondrial membrane. MLCL (2-16:1, 3-16:0, 4-18:1):PC (1-16:1, 2-16:1) acyltransferase, mitochondrial membrane (EC 2.3.1.23), encoded by TAZ1.
- cardiolipin (1-16:1, 2-16:1, 3-16:0, 4-18:1) + 1-acylglycerophosphocholine (16:1) → monolysocardiolipin (2-16:1, 3-16:0, 4-18:1) + phosphatidylcholine (1-16:1, 2-16:1) in the mitochondrial membrane. MLCL (2-16:1, 3-16:0, 4-18:1):PC (1-16:1, 2-16:1) acyltransferase, mitochondrial membrane (reversible) (EC 2.3.1.23), encoded by TAZ1.
- monolysocardiolipin (2-16:1, 3-16:0, 4-18:1) + phosphatidylcholine (1-18:0, 2-16:1) → cardiolipin (1-16:1, 2-16:1, 3-16:0, 4-18:1) + 1-acylglycerophosphocholine (18:0) in the mitochondrial membrane. MLCL (2-16:1, 3-16:0, 4-18:1):PC (1-18:0, 2-16:1) acyltransferase, mitochondrial membrane (EC 2.3.1.23), encoded by TAZ1.
- cardiolipin (1-16:1, 2-16:1, 3-16:0, 4-18:1) + 1-acylglycerophosphocholine (18:0) → monolysocardiolipin (2-16:1, 3-16:0, 4-18:1) + phosphatidylcholine (1-18:0, 2-16:1) in the mitochondrial membrane. MLCL (2-16:1, 3-16:0, 4-18:1):PC (1-18:0, 2-16:1) acyltransferase, mitochondrial membrane (reversible) (EC 2.3.1.23), encoded by TAZ1.
- monolysocardiolipin (2-16:1, 3-16:0, 4-18:1) + phosphatidylcholine (1-18:1, 2-16:1) → cardiolipin (1-16:1, 2-16:1, 3-16:0, 4-18:1) + 1-acylglycerophosphocholine (18:1) in the mitochondrial membrane. MLCL (2-16:1, 3-16:0, 4-18:1):PC (1-18:1, 2-16:1) acyltransferase, mitochondrial membrane (EC 2.3.1.23), encoded by TAZ1.
- cardiolipin (1-16:1, 2-16:1, 3-16:0, 4-18:1) + 1-acylglycerophosphocholine (18:1) → monolysocardiolipin (2-16:1, 3-16:0, 4-18:1) + phosphatidylcholine (1-18:1, 2-16:1) in the mitochondrial membrane. MLCL (2-16:1, 3-16:0, 4-18:1):PC (1-18:1, 2-16:1) acyltransferase, mitochondrial membrane (reversible) (EC 2.3.1.23), encoded by TAZ1.
- monolysocardiolipin (2-16:1, 3-16:0, 4-18:1) + phosphatidylcholine (1-16:0, 2-18:1) → cardiolipin (1-18:1, 2-16:1, 3-16:0, 4-18:1) + 1-acylglycerophosphocholine (16:0) in the mitochondrial membrane. MLCL (2-16:1, 3-16:0, 4-18:1):PC (1-16:0, 2-18:1) acyltransferase, mitochondrial membrane (EC 2.3.1.23), encoded by TAZ1.
- cardiolipin (1-18:1, 2-16:1, 3-16:0, 4-18:1) + 1-acylglycerophosphocholine (16:1) → monolysocardiolipin (2-16:1, 3-16:0, 4-18:1) + phosphatidylcholine (1-16:1, 2-18:1) in the mitochondrial membrane. MLCL (2-16:1, 3-16:0, 4-18:1):PC (1-16:1, 2-18:1) acyltransferase, mitochondrial membrane (reversible) (EC 2.3.1.23), encoded by TAZ1.
- monolysocardiolipin (2-16:1, 3-16:0, 4-18:1) + phosphatidylcholine (1-16:1, 2-18:1) → cardiolipin (1-18:1, 2-16:1, 3-16:0, 4-18:1) + 1-acylglycerophosphocholine (16:1) in the mitochondrial membrane. MLCL (2-16:1, 3-16:0, 4-18:1):PC (1-16:1, 2-18:1) acyltransferase, mitochondrial membrane (EC 2.3.1.23), encoded by TAZ1.
- cardiolipin (1-18:1, 2-16:1, 3-16:0, 4-18:1) + 1-acylglycerophosphocholine (18:0) → monolysocardiolipin (2-16:1, 3-16:0, 4-18:1) + phosphatidylcholine (1-18:0, 2-18:1) in the mitochondrial membrane. MLCL (2-16:1, 3-16:0, 4-18:1):PC (1-18:0, 2-18:1) acyltransferase, mitochondrial membrane (reversible) (EC 2.3.1.23), encoded by TAZ1.
- monolysocardiolipin (2-18:1, 3-16:0, 4-16:1) + phosphatidylcholine (1-18:0, 2-18:1) → 1-acylglycerophosphocholine (18:0) + cardiolipin (1-18:1, 2-18:1, 3-16:0, 4-16:1) in the mitochondrial membrane. MLCL (2-18:1, 3-16:0, 4-16:1):PC (1-18:0, 2-18:1) acyltransferase, mitochondrial membrane (EC 2.3.1.23), encoded by TAZ1.
- cardiolipin (1-16:1, 2-18:1, 3-16:0, 4-16:1) + 1-acylglycerophosphocholine (18:0) → monolysocardiolipin (2-18:1, 3-16:0, 4-16:1) + phosphatidylcholine (1-18:0, 2-16:1) in the mitochondrial membrane. MLCL (2-18:1, 3-16:0, 4-16:1):PC (1-18:0, 2-16:1) acyltransferase, mitochondrial membrane (reversible) (EC 2.3.1.23), encoded by TAZ1.
- monolysocardiolipin (2-18:1, 3-16:0, 4-16:1) + phosphatidylcholine (1-16:0, 2-16:1) → cardiolipin (1-16:1, 2-18:1, 3-16:0, 4-16:1) + 1-acylglycerophosphocholine (16:0) in the mitochondrial membrane. MLCL (2-18:1, 3-16:0, 4-16:1):PC (1-16:0, 2-16:1) acyltransferase, mitochondrial membrane (EC 2.3.1.23), encoded by TAZ1.
- H2O + cardiolipin (1-16:1, 2-18:1, 3-16:0, 4-16:1) → H+ + palmitate + monolysocardiolipin (1-16:1, 2-18:1, 4-16:1) in the mitochondrial membrane. CL (1-16:1, 2-18:1, 3-16:0, 4-16:1) phospholipase (3-position), mitochondrial membrane (EC 3.5.1.-), encoded by CLD1.
- monolysocardiolipin (1-16:1, 2-18:1, 4-16:1) + phosphatidylcholine (1-16:0, 2-16:1) → cardiolipin (1-16:1, 2-18:1, 3-16:1, 4-16:1) + 1-acylglycerophosphocholine (16:0) in the mitochondrial membrane. MLCL (1-16:1, 2-18:1, 4-16:1):PC (1-16:0, 2-16:1) acyltransferase, mitochondrial membrane (EC 2.3.1.23), encoded by TAZ1.
- cardiolipin (1-16:1, 2-18:1, 3-16:1, 4-16:1) + 1-acylglycerophosphocholine (16:0) → monolysocardiolipin (2-18:1, 3-16:1, 4-16:1) + phosphatidylcholine (1-16:0, 2-16:1) in the mitochondrial membrane. MLCL (2-18:1, 3-16:1, 4-16:1):PC (1-16:0, 2-16:1) acyltransferase, mitochondrial membrane (reversible) (EC 2.3.1.23), encoded by TAZ1.
- monolysocardiolipin (2-18:1, 3-16:1, 4-16:1) + phosphatidylcholine (1-16:0, 2-16:1) → cardiolipin (1-16:1, 2-18:1, 3-16:1, 4-16:1) + 1-acylglycerophosphocholine (16:0) in the mitochondrial membrane. MLCL (2-18:1, 3-16:1, 4-16:1):PC (1-16:0, 2-16:1) acyltransferase, mitochondrial membrane (EC 2.3.1.23), encoded by TAZ1.
- cardiolipin (1-16:1, 2-18:1, 3-16:1, 4-16:1) + 1-acylglycerophosphocholine (16:1) → monolysocardiolipin (2-18:1, 3-16:1, 4-16:1) + phosphatidylcholine (1-16:1, 2-16:1) in the mitochondrial membrane. MLCL (2-18:1, 3-16:1, 4-16:1):PC (1-16:1, 2-16:1) acyltransferase, mitochondrial membrane (reversible) (EC 2.3.1.23), encoded by TAZ1.
- monolysocardiolipin (2-18:1, 3-16:1, 4-16:1) + phosphatidylcholine (1-16:1, 2-16:1) → cardiolipin (1-16:1, 2-18:1, 3-16:1, 4-16:1) + 1-acylglycerophosphocholine (16:1) in the mitochondrial membrane. MLCL (2-18:1, 3-16:1, 4-16:1):PC (1-16:1, 2-16:1) acyltransferase, mitochondrial membrane (EC 2.3.1.23), encoded by TAZ1.
- cardiolipin (1-16:1, 2-18:1, 3-16:1, 4-16:1) + 1-acylglycerophosphocholine (18:0) → monolysocardiolipin (2-18:1, 3-16:1, 4-16:1) + phosphatidylcholine (1-18:0, 2-16:1) in the mitochondrial membrane. MLCL (2-18:1, 3-16:1, 4-16:1):PC (1-18:0, 2-16:1) acyltransferase, mitochondrial membrane (reversible) (EC 2.3.1.23), encoded by TAZ1.
- monolysocardiolipin (2-18:1, 3-16:1, 4-16:1) + phosphatidylcholine (1-18:0, 2-16:1) → cardiolipin (1-16:1, 2-18:1, 3-16:1, 4-16:1) + 1-acylglycerophosphocholine (18:0) in the mitochondrial membrane. MLCL (2-18:1, 3-16:1, 4-16:1):PC (1-18:0, 2-16:1) acyltransferase, mitochondrial membrane (EC 2.3.1.23), encoded by TAZ1.
- cardiolipin (1-16:1, 2-18:1, 3-16:1, 4-16:1) + 1-acylglycerophosphocholine (18:1) → monolysocardiolipin (2-18:1, 3-16:1, 4-16:1) + phosphatidylcholine (1-18:1, 2-16:1) in the mitochondrial membrane. MLCL (2-18:1, 3-16:1, 4-16:1):PC (1-18:1, 2-16:1) acyltransferase, mitochondrial membrane (reversible) (EC 2.3.1.23), encoded by TAZ1.
- monolysocardiolipin (2-18:1, 3-16:1, 4-16:1) + phosphatidylcholine (1-18:1, 2-16:1) → cardiolipin (1-16:1, 2-18:1, 3-16:1, 4-16:1) + 1-acylglycerophosphocholine (18:1) in the mitochondrial membrane. MLCL (2-18:1, 3-16:1, 4-16:1):PC (1-18:1, 2-16:1) acyltransferase, mitochondrial membrane (EC 2.3.1.23), encoded by TAZ1.
- cardiolipin (1-16:1, 2-18:1, 3-16:1, 4-16:1) + 1-acylglycerophosphocholine (16:0) → monolysocardiolipin (1-16:1, 2-18:1, 4-16:1) + phosphatidylcholine (1-16:0, 2-16:1) in the mitochondrial membrane. MLCL (1-16:1, 2-18:1, 4-16:1):PC (1-16:0, 2-16:1) acyltransferase, mitochondrial membrane (reversible) (EC 2.3.1.23), encoded by TAZ1.